Pathway: Carbon fixation in photosynthetic organisms - Phocaeicola salanitronis
KEGG pathway bsa00710
Organism: Phocaeicola salanitronis (Prokaryotes > Bacteria > Bacteroidota > Phocaeicola)
Genes are placed on KEGG's reference pathway by orthology. The organism may not use every step.
Class: Metabolism > Energy metabolism

CAM (Crassulacean acid metabolism), light (module M00169, complete in this genome):
Step 1: (S)-Malate <=> Pyruvate + CO2. (S)-Malate + NADP+ <=> Pyruvate + CO2 + NADPH + H+ (R00216, EC 1.1.1.40). Catalysed by malate dehydrogenase (oxaloacetate-decarboxylating)(NADP+): Bacsa_1651.
Step 2: Pyruvate => Phosphoenolpyruvate. ATP + Pyruvate + Orthophosphate <=> AMP + Phosphoenolpyruvate + Diphosphate (R00206, EC 2.7.9.1). Catalysed by pyruvate, orthophosphate dikinase: Bacsa_0264.

Reductive pentose phosphate cycle (Calvin cycle) (module M00165, partly present):
Step 1: CO2 + D-Ribulose 1,5-bisphosphate => 3-Phospho-D-glycerate. Reaction R00024. No gene is listed for this step.
Step 2: 3-Phospho-D-glycerate => 3-Phospho-D-glyceroyl phosphate. ATP + 3-Phospho-D-glycerate <=> ADP + 3-Phospho-D-glyceroyl phosphate (R01512, EC 2.7.2.3). Catalysed by phosphoglycerate kinase: Bacsa_0031.
Step 3: 3-Phospho-D-glyceroyl phosphate => D-Glyceraldehyde 3-phosphate. D-Glyceraldehyde 3-phosphate + Orthophosphate + NAD+ <=> 3-Phospho-D-glyceroyl phosphate + NADH + H+ (R01061, EC 1.2.1.12). Catalysed by glyceraldehyde 3-phosphate dehydrogenase (phosphorylating): Bacsa_1440.
Step 4: D-Glyceraldehyde 3-phosphate <=> Glycerone phosphate (R01015, EC 5.3.1.1). Catalysed by triosephosphate isomerase (TIM): Bacsa_2490.
Step 5: D-Glyceraldehyde 3-phosphate + Glycerone phosphate => D-Fructose 1,6-bisphosphate. D-Fructose 1,6-bisphosphate <=> Glycerone phosphate + D-Glyceraldehyde 3-phosphate (R01068, EC 4.1.2.13). Catalysed by fructose-bisphosphate aldolase, class II: Bacsa_1888.
Step 6: D-Fructose 1,6-bisphosphate => D-Fructose 6-phosphate. D-Fructose 1,6-bisphosphate + H2O <=> D-Fructose 6-phosphate + Orthophosphate (R00762, EC 3.1.3.11). Catalysed by fructose-1,6-bisphosphatase III: Bacsa_0688.
Step 7: D-Fructose 6-phosphate + D-Glyceraldehyde 3-phosphate <=> D-Erythrose 4-phosphate + D-Xylulose 5-phosphate (R01067, EC 2.2.1.1). Catalysed by transketolase: Bacsa_0909.
Step 8: D-Erythrose 4-phosphate + Glycerone phosphate => Sedoheptulose 1,7-bisphosphate. Sedoheptulose 1,7-bisphosphate <=> Glycerone phosphate + D-Erythrose 4-phosphate (R01829, EC 4.1.2.13). Catalysed by fructose-bisphosphate aldolase, class II: Bacsa_1888.
Step 9: From the product of step 7: D-Erythrose 4-phosphate + D-Fructose 6-phosphate => Sedoheptulose 7-phosphate + D-Glyceraldehyde 3-phosphate. Reaction R08575. No gene is listed for this step.
Step 10: From the product of step 8: Sedoheptulose 1,7-bisphosphate => Sedoheptulose 7-phosphate. Reaction R01845. No gene is listed for this step.
Step 11: Sedoheptulose 7-phosphate + D-Glyceraldehyde 3-phosphate <=> D-Ribose 5-phosphate + D-Xylulose 5-phosphate (R01641, EC 2.2.1.1). Catalysed by transketolase: Bacsa_0909.
Step 12: D-Ribose 5-phosphate <=> D-Ribulose 5-phosphate (R01056, EC 5.3.1.6). Catalysed by ribose 5-phosphate isomerase B: Bacsa_0910.
Step 13: From the product of step 11: D-Xylulose 5-phosphate => D-Ribulose 5-phosphate. D-Ribulose 5-phosphate <=> D-Xylulose 5-phosphate (R01529, EC 5.1.3.1). Catalysed by ribulose-phosphate 3-epimerase: Bacsa_0304.
Step 14: D-Ribulose 5-phosphate => D-Ribulose 1,5-bisphosphate. Reaction R01523. No gene is listed for this step.

Further reactions:
  Oxaloacetate => (S)-Malate. (S)-Malate + NAD+ <=> Oxaloacetate + NADH + H+ (R00342, EC 1.1.1.37). Catalysed by malate dehydrogenase: Bacsa_2823.
  Oxaloacetate => Phosphoenolpyruvate. ATP + Oxaloacetate <=> ADP + Phosphoenolpyruvate + CO2 (R00341, EC 4.1.1.49). Catalysed by phosphoenolpyruvate carboxykinase (ATP): Bacsa_2498.

Modules complete in this genome:
  CAM (Crassulacean acid metabolism), light (M00169)
